Organism: Petunia axillaris
Source: MapMan bin assignment (PLAZA 5.0)

UDP-N-acetylglucosamine O-acyltransferase (1):
Peaxi162Scf00498g00128

UDP-3-O-acyl N-acetylglucosamine deacetylase (1):
Peaxi162Scf00937g00336

UDP-3-O-(3-hydroxymyristoyl)glucosamine N-acyltransferase (1):
Peaxi162Scf00781g00047

Synthase (1):
Peaxi162Scf00007g00131

Tetra-acyl-disaccharide kinase (1):
Peaxi162Scf00235g00319

3-deoxy-D-manno-octulosonic acid (Kdo) transferase (1):
Peaxi162Scf00110g01214

MapMan bin: Lipid metabolism > lipid A biosynthesis
Identifier: 5.6
Parent bin: Lipid metabolism
Child terms with annotated genes: Lipid metabolism > lipid A biosynthesis > UDP-N-acetylglucosamine O-acyltransferase (LpxA) (1); Lipid metabolism > lipid A biosynthesis > UDP-3-O-acyl N-acetylglucosamine deacetylase (LpxC) (1); Lipid metabolism > lipid A biosynthesis > UDP-3-O-(3-hydroxymyristoyl)glucosamine N-acyltransferase (LpxD) (1); Lipid metabolism > lipid A biosynthesis > lipid-A-disaccharide synthase (LpxB) (1); Lipid metabolism > lipid A biosynthesis > tetra-acyl-disaccharide kinase (LpxK) (1); Lipid metabolism > lipid A biosynthesis > 3-deoxy-D-manno-octulosonic acid (Kdo) transferase (KdtA) (1)
